Organism: Sorghum bicolor
Source: MapMan bin assignment (PLAZA 5.0)

Genes assigned to this bin (1):
- LOC8055335 (uncharacterized LOC8055335)

MapMan bin: Protein biosynthesis > mRNA quality control > NMD Nonsense-Mediated Decay > SMG1C protein kinase complex > component SMG8
Identifier: 17.3.2.2.2
Parent bin: Protein biosynthesis > mRNA quality control > NMD Nonsense-Mediated Decay > SMG1C protein kinase complex
